Organism: Capsella grandiflora
Source: PlantRegMap
Method: promoter scan with the factor's binding motif, no further support

Genes with the motif in their promoter (327):
Cagra.1725s0009 Cagra.0568s0085 Cagra.0342s0027 Cagra.0682s0003 Cagra.2027s0008 Cagra.1225s0077 Cagra.1398s0039 Cagra.1613s0010 Cagra.0993s0059 Cagra.2374s0025 Cagra.1742s0004 Cagra.6254s0012 Cagra.6160s0037 Cagra.12879s0003 Cagra.0248s0082 Cagra.9616s0005 Cagra.2117s0057 Cagra.6415s0001 Cagra.1225s0063 Cagra.0159s0001 Cagra.3501s0173 Cagra.8874s0014 Cagra.10726s0012 Cagra.5597s0001 Cagra.8264s0001
Cagra.1777s0035 Cagra.0248s0106 Cagra.8839s0002 Cagra.3630s0001 Cagra.0228s0016 Cagra.2240s0046 Cagra.0686s0030 Cagra.4610s0001 Cagra.3356s0087 Cagra.1838s0027 Cagra.0897s0035 Cagra.1561s0054 Cagra.1626s0052 Cagra.6160s0036 Cagra.1777s0028 Cagra.3373s0060 Cagra.1365s0003 Cagra.5641s0018 Cagra.1777s0019 Cagra.13768s0013 Cagra.5059s0001 Cagra.8967s0005 Cagra.0568s0213 Cagra.1317s0057 Cagra.10726s0005
Cagra.12117s0005 Cagra.10510s0007 Cagra.27358s0001 Cagra.1822s0074 Cagra.13424s0012 Cagra.0301s0005 Cagra.3467s0036 Cagra.0334s0035 Cagra.0897s0026 Cagra.13768s0015 Cagra.1917s0009 Cagra.4003s0007 Cagra.0007s0025 Cagra.0551s0013 Cagra.3356s0018 Cagra.0664s0015 Cagra.0596s0028 Cagra.0239s0055 Cagra.2346s0005 Cagra.2315s0002 Cagra.0664s0072 Cagra.2776s0016 Cagra.0805s0020 Cagra.1952s0026 Cagra.11433s0001
Cagra.0026s0024 Cagra.1036s0014 Cagra.2248s0024 Cagra.21433s0002 Cagra.0196s0007 Cagra.1336s0024 Cagra.0596s0017 Cagra.0631s0006 Cagra.4395s0037 Cagra.0578s0074 Cagra.10427s0024 Cagra.1535s0014 Cagra.0154s0021 Cagra.0334s0034 Cagra.5557s0003 Cagra.7393s0015 Cagra.2374s0030 Cagra.17783s0001 Cagra.0824s0063 Cagra.0993s0109 Cagra.2387s0005 Cagra.2374s0020 Cagra.0906s0023 Cagra.3132s0027 Cagra.15611s0001
Cagra.0594s0008 Cagra.0334s0027 Cagra.0443s0001 Cagra.1637s0003 Cagra.3501s0046 Cagra.26578s0001 Cagra.1194s0016 Cagra.0631s0001 Cagra.0202s0013 Cagra.1671s0059 Cagra.1637s0004 Cagra.0483s0092 Cagra.1429s0006 Cagra.0430s0038 Cagra.3568s0005 Cagra.0003s0040 Cagra.0568s0084 Cagra.0701s0016 Cagra.0259s0014 Cagra.1062s0052 Cagra.1013s0028 Cagra.0925s0002 Cagra.11502s0004 Cagra.13406s0001 Cagra.2350s0020
Cagra.1365s0094 Cagra.18459s0005 Cagra.0352s0005 Cagra.3782s0003 Cagra.27404s0001 Cagra.2566s0006 Cagra.10840s0003 Cagra.26578s0003 Cagra.0568s0101 Cagra.1968s0030 Cagra.4849s0010 Cagra.1317s0058 Cagra.0686s0005 Cagra.0456s0018 Cagra.7094s0011 Cagra.10592s0001 Cagra.10198s0003 Cagra.2315s0005 Cagra.0056s0011 Cagra.2767s0002 Cagra.1822s0056 Cagra.4713s0001 Cagra.1744s0009 Cagra.3706s0052 Cagra.1968s0130
Cagra.4909s0046 Cagra.0998s0019 Cagra.4553s0011 Cagra.0007s0044 Cagra.0596s0038 Cagra.2151s0009 Cagra.2805s0002 Cagra.2460s0042 Cagra.4399s0020 Cagra.2471s0035 Cagra.2519s0004 Cagra.3373s0048 Cagra.1968s0098 Cagra.9568s0004 Cagra.0684s0043 Cagra.10427s0015 Cagra.0133s0110 Cagra.1383s0055 Cagra.7234s0007 Cagra.1681s0031 Cagra.0205s0005 Cagra.4395s0038 Cagra.1508s0025 Cagra.1777s0008 Cagra.1777s0034
Cagra.0876s0033 Cagra.1390s0010 Cagra.21579s0001 Cagra.8418s0003 Cagra.1226s0030 Cagra.0248s0096 Cagra.3782s0030 Cagra.0566s0016 Cagra.1125s0001 Cagra.5163s0014 Cagra.1317s0052 Cagra.0799s0084 Cagra.0316s0023 Cagra.0380s0052 Cagra.1367s0001 Cagra.2097s0002 Cagra.0812s0031 Cagra.3373s0033 Cagra.2098s0007 Cagra.12206s0009 Cagra.3501s0075 Cagra.1681s0042 Cagra.1561s0053 Cagra.1629s0033 Cagra.4195s0005
Cagra.0104s0019 Cagra.0096s0007 Cagra.2991s0030 Cagra.1365s0092 Cagra.0824s0062 Cagra.3501s0160 Cagra.4137s0023 Cagra.11658s0002 Cagra.1695s0030 Cagra.12385s0009 Cagra.0613s0008 Cagra.1629s0089 Cagra.1968s0017 Cagra.2494s0013 Cagra.1725s0030 Cagra.0430s0037 Cagra.6748s0004 Cagra.4610s0005 Cagra.5646s0001 Cagra.0259s0013 Cagra.1629s0072 Cagra.1535s0020 Cagra.17341s0002 Cagra.1043s0010 Cagra.0812s0030
Cagra.0104s0002 Cagra.4395s0212 Cagra.3134s0001 Cagra.0698s0001 Cagra.4031s0037 Cagra.1397s0001 Cagra.0026s0027 Cagra.0568s0024 Cagra.29274s0002 Cagra.3132s0012 Cagra.1390s0011 Cagra.0133s0034 Cagra.0618s0004 Cagra.0775s0001 Cagra.2369s0001 Cagra.0846s0013 Cagra.1891s0019 Cagra.3264s0007 Cagra.0542s0001 Cagra.0248s0097 Cagra.4909s0005 Cagra.2213s0001 Cagra.1681s0034 Cagra.4273s0003 Cagra.12607s0001
Cagra.1671s0350 Cagra.1742s0013 Cagra.0391s0010 Cagra.1670s0007 Cagra.1365s0093 Cagra.15036s0066 Cagra.10445s0011 Cagra.3132s0026 Cagra.0846s0012 Cagra.1725s0029 Cagra.6942s0032 Cagra.10726s0002 Cagra.0891s0067 Cagra.1905s0007 Cagra.7888s0009 Cagra.0096s0072 Cagra.3527s0007 Cagra.0701s0030 Cagra.1211s0012 Cagra.3823s0004 Cagra.1725s0040 Cagra.3957s0003 Cagra.1517s0034 Cagra.4909s0050 Cagra.9553s0002
Cagra.1772s0014 Cagra.0787s0002 Cagra.13923s0003 Cagra.4849s0004 Cagra.26390s0002 Cagra.1671s0058 Cagra.0562s0001 Cagra.5641s0017 Cagra.0495s0010 Cagra.9017s0004 Cagra.1536s0011 Cagra.0917s0040 Cagra.0228s0038 Cagra.1043s0009 Cagra.28671s0001 Cagra.5476s0004 Cagra.1569s0009 Cagra.0716s0073 Cagra.5647s0056 Cagra.1225s0012 Cagra.1663s0002 Cagra.0917s0024 Cagra.0568s0140 Cagra.8967s0004 Cagra.1225s0051
Cagra.30114s0001 Cagra.0380s0035 Cagra.6254s0013 Cagra.0334s0026 Cagra.1365s0020 Cagra.1905s0005 Cagra.1364s0008 Cagra.1365s0004 Cagra.1361s0056 Cagra.1595s0012 Cagra.0824s0121 Cagra.17910s0001 Cagra.6722s0006 Cagra.7094s0015 Cagra.4395s0028 Cagra.2925s0045 Cagra.4093s0029 Cagra.13424s0011 Cagra.12588s0001 Cagra.0342s0001 Cagra.1317s0071 Cagra.3527s0008 Cagra.1681s0041 Cagra.0248s0111 Cagra.0551s0057
Cagra.8219s0001 Cagra.0495s0037

Regulon: Cagra.2636s0029 targets
